Pathway: Base excision repair - Actinoplanes oblitus
KEGG pathway aou03410
Organism: Actinoplanes oblitus (Prokaryotes > Bacteria > Actinomycetota > Actinoplanes)
Derived from the reference map by orthology, which does not show that the pathway is active here.
Only part of this genome's gene assignments is listed here.
Class: Genetic Information Processing > Replication and repair

Base excision repair (BER) is the predominant DNA damage repair pathway for the processing of small base lesions, derived from oxidation and alkylation damages. BER is normally defined as DNA repair initiated by lesion-specific DNA glycosylases and completed by either of the two sub-pathways: short-patch BER where only one nucleotide is replaced and long-patch BER where 2-13 nucleotides are replaced. Each sub-pathway of BER relies on the formation of protein complexes that assemble at the site of the DNA lesion and facilitate repair in a coordinated fashion. This process of complex formation appears to provide an increase in specificity and efficiency to the BER pathway, thereby facilitating the maintenance of genome integrity by preventing the accumulation of highly toxic repair intermediates.

## Genes
- ACTOB_005854: exodeoxyribonuclease III [K01142; EC 3.1.11.2]
- ACTOB_001661: deoxyribonuclease IV [K01151; EC 3.1.21.2]
- ACTOB_008741: deoxyribonuclease IV [K01151; EC 3.1.21.2]
- ACTOB_008185: DNA-3-methyladenine glycosylase I [K01246; EC 3.2.2.20]
- ligA (ACTOB_003248): NAD-dependent DNA ligase LigA [K01972; EC 6.5.1.2]
- ligA (ACTOB_007675): NAD-dependent DNA ligase LigA [K01972; EC 6.5.1.2]
- polA (ACTOB_001784): DNA polymerase I [K02335; EC 2.7.7.7]
- ACTOB_008388: A/G-specific adenine glycosylase [K03575; EC 3.2.2.31]
- ung (ACTOB_000683): uracil-DNA glycosylase [K03648; EC 3.2.2.27]
- mug (ACTOB_001849): G/U mismatch-specific DNA glycosylase [K03649; EC 3.2.2.28]
- ACTOB_006656: DNA-3-methyladenine glycosylase [K03652; EC 3.2.2.21]
- ACTOB_007466: DNA-formamidopyrimidine glycosylase family protein [K05522; EC 3.2.2.-, 4.2.99.18]
- ACTOB_007795: DNA-formamidopyrimidine glycosylase family protein [K05522; EC 3.2.2.-, 4.2.99.18]
- mutM (ACTOB_007596): bifunctional DNA-formamidopyrimidine glycosylase/DNA-(apurinic or apyrimidinic site) lyase [K10563; EC 3.2.2.23, 4.2.99.18]
- ACTOB_008669: DNA-formamidopyrimidine glycosylase family protein [K10563; EC 3.2.2.23, 4.2.99.18]
- ACTOB_008026: AlkA N-terminal domain-containing protein [K13529; EC 3.2.2.21]
- ACTOB_000774: uracil-DNA glycosylase [K21929; EC 3.2.2.27]
- ACTOB_007459: UdgX family uracil-DNA binding protein [K21929; EC 3.2.2.27]
